Heme biosynthesis in Aquimarina AD10

Genome GCF_003443715.1 (Bacteroidota); 12 of 14 orthologous groups present.

- GlnS, Glutamyl-tRNA synthetase (COG0008; EC 6.1.1.17): D1816_RS16425 (WP_118504247.1, 503 aa), D1816_RS16445 (WP_118504253.1, 681 aa)
  tRNA(Glu) + L-glutamate + ATP = L-glutamyl-tRNA(Glu) + AMP + diphosphate
- HemA, Glutamyl-tRNA reductase (COG0373; EC 1.2.1.70): D1816_RS15375 (WP_066319792.1, 416 aa)
  (S)-4-amino-5-oxopentanoate + tRNA(Glu) + NADP(+) = L-glutamyl-tRNA(Glu) + NADPH + H(+)
- HemL, Glutamate-1-semialdehyde aminotransferase (COG0001; EC 5.4.3.8): D1816_RS21575 (WP_066307794.1, 428 aa)
  (S)-4-amino-5-oxopentanoate = 5-aminolevulinate
- HemB, Delta-aminolevulinic acid dehydratase (porphobilinogen synthase) (COG0113; EC 4.2.1.24): D1816_RS15180 (WP_118503916.1, 324 aa)
  2 5-aminolevulinate = porphobilinogen + 2 H2O + H(+)
- HemC, Porphobilinogen deaminase (COG0181; EC 2.5.1.61): D1816_RS15370 (WP_118503980.1, 303 aa)
  4 porphobilinogen + H2O = hydroxymethylbilane + 4 NH4(+)
- HemD, Uroporphyrinogen-III synthase (COG1587; EC 4.2.1.75): D1816_RS15365 (WP_118503977.1, 220 aa), D1816_RS18380 (WP_066315966.1, 248 aa)
  hydroxymethylbilane = uroporphyrinogen III + H2O
- HemE, Uroporphyrinogen-III decarboxylase (COG0407; EC 4.1.1.37): D1816_RS15355 (WP_118503975.1, 341 aa)
  uroporphyrinogen III + 4 H(+) = coproporphyrinogen III + 4 CO2
- HemF, Coproporphyrinogen III oxidase, oxygen-dependent (COG0408; EC 1.3.3.3): D1816_RS15340 (WP_118503969.1, 300 aa)
  coproporphyrinogen III + O2 + 2 H(+) = protoporphyrinogen IX + 2 CO2 + 2 H2O
- HemN, Coproporphyrinogen III oxidase, SAM-dependent (COG0635; EC 1.3.98.3): D1816_RS18700 (WP_118504832.1, 454 aa), D1816_RS19530 (WP_118505102.1, 378 aa)
  coproporphyrinogen III + 2 S-adenosyl-L-methionine = protoporphyrinogen IX + 2 5'-deoxyadenosine + 2 L-methionine + 2 CO2
- HemJ, Protoporphyrinogen oxidase HemJ (COG1981; EC 1.3.99.-): D1816_RS15430 (WP_066319761.1, 183 aa)
- HemH, Protoheme ferro-lyase (ferrochelatase) (COG0276; EC 4.99.1.1): D1816_RS15385 (WP_066319788.1, 345 aa)
- CysG2, Siroheme synthase (precorrin-2 oxidase/ferrochelatase domain) (COG1648; EC 1.3.1.76): D1816_RS11820 (WP_066316851.1, 198 aa)
  precorrin-2 + NAD(+) = sirohydrochlorin + NADH + 2 H(+)
Not found in this genome: FldA (COG0716), HemY (COG1232)
